L-phenylalanine biosynthesis in Paenibacillus pectinilyticus

Class: Amino-acid biosynthesis. Proteins placed by automatic annotation (unreviewed entries).

Sub-pathway: phenylpyruvate from prephenate
Step 1 of 1: prephenate dehydratase (EC 4.2.1.51). Genes: A8709_12530 (A0A1C1A311)
  prephenate + H(+) = 3-phenylpyruvate + CO2 + H2O [RHEA:21648]
